Organism: Pyrolobus fumarii 1A. Proteins placed by automatic annotation (unreviewed entries).

Member: GTP 3',8-cyclase (EC 4.1.99.22). Genes: Pyrfu_1539 (G0EHP3)
  GTP + AH2 + S-adenosyl-L-methionine = (8S)-3',8-cyclo-7,8-dihydroguanosine 5'-triphosphate + 5'-deoxyadenosine + L-methionine + A + H(+) [RHEA:49576]
Member: cyclic pyranopterin monophosphate synthase (EC 4.6.1.17). Genes: moaC (Pyrfu_1936, G0EDB1)
  (8S)-3',8-cyclo-7,8-dihydroguanosine 5'-triphosphate = cyclic pyranopterin phosphate + diphosphate [RHEA:49580]
Other members. Genes: Pyrfu_1483 (G0EHI8), Pyrfu_1484 (G0EHI9)

Pathway: molybdopterin biosynthesis (cofactor biosynthesis) in Pyrolobus fumarii 1A.
